A KEGG organism pathway
Organism: Vibrio anguillarum NB10 (Prokaryotes > Bacteria > other Gammaproteobacteria > Vibrio)
The steps and any description are KEGG's general ones. This genome's genes are matched to them by orthology.

Genes
VANGNB10_cI2085: Putative peptidyl-prolyl cis-trans isomerase protein [K03767; EC 5.2.1.8]

This pathway is Viral life cycle - HIV-1 - Vibrio anguillarum NB10.
KEGG pathway vau03250
Class: Genetic Information Processing > Information processing in viruses
